One subsystem of 2607663.3 (emmamglass/ProbioticsAndWomensHealth), a genome-scale metabolic model of Yersinia canariae: 26 reactions and 35 genes.
The model file names no subsystems; reactions are grouped by the subsystem or pathway that their identifiers have in BiGG, VMH, KEGG or MetaCyc, so a group may be only a fragment of its pathway.
The model names genes by KEGG entries, such as aaxa:NCTC10138_00181. These are probably homologs, not this organism's own genes.

reaction | equation | compartment | EC | gene rule | PMID
chitobiose N-acetylglucosaminohydrolase | Chitobiose + H2O <-> 2 N-Acetyl-beta-D-glucosamine | cytosol | 3.2.1.52 | aaxa:NCTC10138_00181 or gdj:Gdia_1396 or yca:F0T03_09100 or abra:BN85314460 or yca:F0T03_15505 | -
Atp:N-Acetyl-D-Glucosamine 6-Phosphotransferase | ATP + N-Acetyl-beta-D-glucosamine <-> N-Acetyl-D-glucosamine 6-phosphate + ADP + H+ | cytosol | 2.7.1.59 | yca:F0T03_09140 | -
Protein-N(pai)-phosphohistidine:sugar N(pai)-phosphotransferase | N-Acetyl-beta-D-glucosamine + Protein N-pros-phosphohistidine <-> N-Acetyl-D-glucosamine 6-phosphate + Protein histidine | cytosol | 2.7.1.69 | yca:F0T03_15525 | -
N-Acetyl-D-glucosamine-6-phosphate amidohydrolase | H2O + N-Acetyl-D-glucosamine 6-phosphate <-> Acetate + D-Glucosamine phosphate | cytosol | 3.5.1.25 | yca:F0T03_15535 or asv:WG31_00240 | -
Phosphoglucosamine Mutase | D-Glucosamine phosphate <-> D-Glucosamine1-phosphate | cytosol | 5.4.2.10 | yca:F0T03_02725 | -
Glucosamine-1-Phosphate N-Acetyltransferase | D-Glucosamine1-phosphate + Acetyl-CoA -> CoA + H+ + N-Acetyl-D-glucosamine1-phosphate | cytosol | 2.3.1.157 | psw:LK03_06140 or yca:F0T03_21795 | -
Udp-N-Acetylglucosamine Diphosphorylase | N-Acetyl-D-glucosamine1-phosphate + UTP <-> PPi + UDP-N-acetylglucosamine | cytosol | 2.7.7.23 | psw:LK03_06140 or yca:F0T03_21795 | -
Udp-N-Acetylglucosamine Hydro-Lyase (Inverting; Udp-2-Acetamido-2,6-Dideoxy-Beta-L-Arabino-Hexos-4-Ulose-Forming) | UDP-N-acetylglucosamine -> UDP-2-acetamido-2,6-dideoxy-beta-L-arabino-4-hexulose + H2O | cytosol | 4.2.1.115 | ggh:GHH_c32060 | -
Phosphoenolpyruvate:Udp-N-Acetyl-D-Glucosamine 1-Carboxyvinyl-Transferase | UDP-N-acetylglucosamine + Phosphoenolpyruvate -> UDP-N-acetylglucosamine enolpyruvate + Phosphate | cytosol | 2.5.1.7 | yca:F0T03_19350 or cet:B8281_17390 or mpli:E1742_16830 | -
UDP-N-acetylmuramate:NADP+ oxidoreductase | NADP + UDP-MurNAc <-> NADPH + H+ + UDP-N-acetylglucosamine enolpyruvate | cytosol | 1.1.1.158, 1.3.1.98 | yca:F0T03_20205 | -
UDP-N-acetylmuramate:NADP+ oxidoreductase | UDP-MurNAc + NAD <-> NADH + H+ + UDP-N-acetylglucosamine enolpyruvate | cytosol | 1.1.1.158, 1.3.1.98 | yca:F0T03_20205 | -
UDP-N-acetyl-D-glucosamine 2-epimerase | UDP-N-acetylglucosamine <-> UDP-N-acetyl-D-mannosamine | cytosol | 5.1.3.14 | yca:F0T03_00880 | -
UDP-N-acetyl-D-mannosamine:NAD+ 1-oxidoreductase | UDP-N-acetyl-D-mannosamine + H2O + 2 NAD <-> UDP-N-acetyl-D-mannosaminouronate + 2 NADH + 3 H+ | cytosol | 1.1.1.-, 1.1.1.336 | yca:F0T03_00885 | -
D-Glucosamine-6-Phosphate Aminohydrolase (Ketol Isomerizing) | H2O + D-Glucosamine phosphate <-> NH3 + 6-O-phosphonato-beta-D-fructofuranose | cytosol | 3.5.99.6 | yca:F0T03_15530 | -
N-Acetyl-D-glucosamine 6-phosphate 2-epimerase | N-Acetyl-D-glucosamine 6-phosphate <-> N-Acetylmannosamine 6-phosphate | cytosol | 5.1.3.9 | len:LEP3755_23670 or yca:F0T03_06355 | -
ATP:N-acyl-D-mannosamine 6-phosphotransferase | ATP + N-Acetyl-D-mannosamine <-> ADP + H+ + N-Acetylmannosamine 6-phosphate | cytosol | 2.7.1.60 | yca:F0T03_06360 | -
N-Acetylmuramate 6-Phosphate Hydro-Lyase (N-Acetyl-D-Glucosamine 6-Phosphate Forming) | 2-acetamido-3-O-[(1R)-1-carboxylatoethyl]-2-deoxy-6-O-phosphonato-beta-D-glucopyranose + H2O <-> D-Lactate + N-Acetyl-D-glucosamine 6-phosphate | cytosol | 4.2.1.126 | yca:F0T03_05600 | -
Protein-N(pai)-phosphohistidine:sugar N(pai)-phosphotransferase | N-Acetylmuramate + Protein N-pros-phosphohistidine <-> 2-acetamido-3-O-[(1R)-1-carboxylatoethyl]-2-deoxy-6-O-phosphonato-beta-D-glucopyranose + Protein histidine | cytosol | 2.7.1.69 | emx:FKV68_23350 or yen:YE1205 or yew:CH47_4109 | -
N-Acetylneuraminate pyruvate-lyase (N-acetyl-D-mannosamine-forming) | 5-acetamido-3,5-dideoxy-D-glycero-beta-D-galacto-non-2-ulopyranosonate <-> N-Acetyl-D-mannosamine + Pyruvate | cytosol | 4.1.3.3 | yca:F0T03_06350 | -
CDP-4-dehydro-3,6-dideoxy-D-glucose:NAD+ 3-oxydoreductase | CDP-4-dehydro-3,6-dideoxy-D-glucose + H2O + NAD <-> CDP-4-dehydro-6-deoxy-D-glucose + NADH + H+ | cytosol | 1.17.1.1 | pfl:PFL_5093 or dji:CH75_22170 | -
CDP-4-dehydro-3,6-dideoxy-D-glucose:NADP+ 3-oxydoreductase | H2O + NADP + CDP-4-dehydro-3,6-dideoxy-D-glucose <-> NADPH + H+ + CDP-4-dehydro-6-deoxy-D-glucose | cytosol | 1.17.1.1 | pfl:PFL_5093 or dji:CH75_22170 | -
rxn07473 | NAD + UDPglucuronate -> UDP-L-Ara4O + NADH + CO2 | cytosol | 1.1.1.305 | yca:F0T03_10080 | -
rxn07474 | L-Glutamate + UDP-L-Ara4O <-> UDP-L-Ara4N + 2-Oxoglutarate | cytosol | 2.6.1.87, 2.6.1.92 | drs:DEHRE_13200 or yca:F0T03_10070 | -
rxn07475 | 10-Formyltetrahydrofolate + UDP-L-Ara4N <-> UDP-L-Ara4FN + H+ + Tetrahydrofolate | cytosol | 2.1.2.13 | yca:F0T03_10080 | -
Udp-4-Deoxy-4-Formamido-L-Arabinose:Undecaprenyl-Phosphate 4-Deoxy-4-Formamido-L-Arabinosyltransferase | Undecaprenylphosphate + UDP-L-Ara4FN + H+ <-> Undecaprenyl phosphate alpha-L-Ara4FN + UDP | cytosol | 2.4.2.-, 2.7.8.30 | yca:F0T03_10075 | -
CDPglucose 4,6-hydro-lyase | CDP-glucose -> CDP-4-dehydro-6-deoxy-D-glucose + H2O | cytosol | 4.2.1.45 | yca:F0T03_21315 | -

Genes: drs:DEHRE_13200, yca:F0T03_10070, ggh:GHH_c32060, aaxa:NCTC10138_00181, gdj:Gdia_1396, yca:F0T03_09100, abra:BN85314460, yca:F0T03_15505, yca:F0T03_10075, yca:F0T03_19350, cet:B8281_17390, mpli:E1742_16830, yca:F0T03_09140, emx:FKV68_23350, yen:YE1205, yew:CH47_4109, yca:F0T03_00885, yca:F0T03_00880, psw:LK03_06140, yca:F0T03_21795, yca:F0T03_15525, yca:F0T03_06350, yca:F0T03_15535, asv:WG31_00240, yca:F0T03_20205, pfl:PFL_5093, dji:CH75_22170, len:LEP3755_23670, yca:F0T03_06355, yca:F0T03_02725, yca:F0T03_10080, yca:F0T03_05600, yca:F0T03_15530, yca:F0T03_21315, yca:F0T03_06360

Subsystem: Amino sugar and nucleotide sugar metabolism